Upstream protein: CA2
Organism: Homo sapiens
Modification: phosphorylation
Evidence: text mining, prediction, high-throughput screens or automatic expansion of pathway diagrams; not curated as such by hand; the effect may be indirect
Protein name: Carbonic anhydrase 2

Proteins and sites reported downstream:
EEF2: Thr57 [REACH, Sparser; PMID 7548224]
EGFR: Ser768 [REACH; PMID 10347170]
PPP1R12A: Thr696 [REACH; PMID 19274524]
PTK2: Tyr577 [REACH; PMID 14729052]
SHC1: Ser36 [REACH; PMID 20111892]
SMAD2: Ser240 [REACH; PMID 11879191]